Organism: Cucumis sativus
Source: MapMan bin assignment (MapMan store resource 536)

Genes assigned to this bin (4):
csav3_2g026110, csav3_3g011890, csav3_3g028150, csav3_4g032150

MapMan bin: Multi-process regulation > phosphatidylinositol and inositol phosphate system > biosynthesis > phosphatidylinositol kinase activities > phosphatidylinositol 4-kinase complex > component NPG
Identifier: 27.6.1.4.3.2
Parent bin: Multi-process regulation > phosphatidylinositol and inositol phosphate system > biosynthesis > phosphatidylinositol kinase activities > phosphatidylinositol 4-kinase complex
